Protein modification (part 1 of 3)
Glycine max, MapMan bin assignment (MapMan store resource 533)

Identifier: 18
Child terms with annotated genes: Protein modification > glycosylation (148); Protein modification > methylation (17); Protein modification > targeting peptide maturation (87); Protein modification > cysteine disulfide formation (37); Protein modification > protein folding (95); Protein modification > acetylation (31); Protein modification > lipidation (115); Protein modification > phosphorylation (2202); Protein modification > ADP-ribosylation (6); Protein modification > tyrosine sulfation (1); Protein modification > S-nitrosylation (10); Protein modification > S-glutathionylation (49); Protein modification > hydroxylation (24)

Protein modification > glycosylation (148):
- DAD1 (dolichyl-diphosphooligosaccharide--protein glycosyltransferase subunit DAD1)
- glyma.01g062700
- glyma.01g108600
- glyma.01g120900
- glyma.02g194700
- glyma.05g142800
- glyma.06g156900
- glyma.08g103200
- glyma.09g113300
- glyma.10g125500
- glyma.13g101200
- glyma.15g187200
- glyma.15g265700
- glyma.19g055500
- glyma.20g080200
- LOC100305901 (UDP-glycosyltransferase TURAN-like)
- LOC100306016 (oligosaccharyl transferase subunit DAD1-like protein)
- LOC100500321 (putative dolichol phosphate mannase synthase)
- LOC100526989 (glycosyltransferase family protein)
- LOC100527041 (beta-hexosaminidase 1)
- LOC100527305 (uncharacterized LOC100527305)
- LOC100527352 (dolichol-phosphate mannose synthase subunit 2)
- LOC100775904 (dolichol-phosphate mannose synthase subunit 3)
- LOC100775914 (UDP-N-acetylglucosamine transferase subunit ALG14 homolog)
- LOC100776065 (glycoprotein 3-alpha-L-fucosyltransferase A)
- LOC100776070 (dol-P-Man:Man(7)GlcNAc(2)-PP-Dol alpha-1,6-mannosyltransferase)
- LOC100776378 (alpha-1,3-mannosyl-glycoprotein 2-beta-N-acetylglucosaminyltransferase)
- LOC100776740 (peptidyl serine alpha-galactosyltransferase)
- LOC100776871 (beta-hexosaminidase 1)
- LOC100778556 (UDP-N-acetylglucosamine transferase subunit ALG14)
- LOC100779014 (probable UDP-N-acetylglucosamine--peptide N-acetylglucosaminyltransferase SPINDLY)
- LOC100779442 (hydroxyproline O-arabinosyltransferase PLENTY)
- LOC100779561 (hydroxyproline O-galactosyltransferase HPGT1)
- LOC100780415 (dolichyl-diphosphooligosaccharide--protein glycosyltransferase subunit 2)
- LOC100780913 (beta-1,3-galactosyltransferase GALT1)
- LOC100780916 (dolichyl-diphosphooligosaccharide--protein glycosyltransferase subunit STT3B)
- LOC100781283 (dolichyl-phosphate beta-glucosyltransferase)
- LOC100782502 (dolichyl-diphosphooligosaccharide--protein glycosyltransferase subunit STT3A)
- LOC100782548 (beta-1,3-galactosyltransferase GALT1)
- LOC100783769 (peptidyl serine alpha-galactosyltransferase)
- LOC100783788 (uncharacterized LOC100783788)
- LOC100785035 (O-fucosyltransferase 23)
- LOC100785253 (dol-P-Man:Man(5)GlcNAc(2)-PP-Dol alpha-1,3-mannosyltransferase)
- LOC100785536 (beta-hexosaminidase 2)
- LOC100785784 (probable UDP-N-acetylglucosamine--peptide N-acetylglucosaminyltransferase SPINDLY)
- LOC100786003 (hydroxyproline O-arabinosyltransferase PLENTY)
- LOC100786127 (dol-P-Man:Man(7)GlcNAc(2)-PP-Dol alpha-1,6-mannosyltransferase)
- LOC100786362 (dolichol-phosphate mannose synthase subunit 2)
- LOC100786953 (beta-hexosaminidase 2)
- LOC100787652 (hydroxyproline O-arabinosyltransferase RDN2)
- LOC100788539 (hydroxyproline O-galactosyltransferase GALT6)
- LOC100789238 (UDP-glycosyltransferase TURAN)
- LOC100789365 (hydroxyproline O-galactosyltransferase GALT2)
- LOC100789475 (UDP-N-acetylglucosamine--dolichyl-phosphate N-acetylglucosaminephosphotransferase)
- LOC100789480 (probable dolichyl-diphosphooligosaccharide--protein glycosyltransferase subunit 3B)
- LOC100789922 (dehydrodolichyl diphosphate synthase 2)
- LOC100790430 (hydroxyproline O-galactosyltransferase GALT2)
- LOC100790700 (beta-hexosaminidase 1)
- LOC100791990 (alpha-(1,4)-fucosyltransferase)
- LOC100792111 (alpha-(1,4)-fucosyltransferase)
- LOC100792228 (dol-P-Glc:Glc(2)Man(9)GlcNAc(2)-PP-Dol alpha-1,2-glucosyltransferase)
- LOC100792293 (dol-P-Glc:Glc(2)Man(9)GlcNAc(2)-PP-Dol alpha-1,2-glucosyltransferase)
- LOC100792300 (alpha-(1,4)-fucosyltransferase)
- LOC100792558 (O-fucosyltransferase 23)
- LOC100792811 (glycoprotein 3-alpha-L-fucosyltransferase A)
- LOC100792965 (alpha-(1,4)-fucosyltransferase)
- LOC100793179 (dolichyl-phosphate beta-glucosyltransferase)
- LOC100793228 (oligosaccharide transmembrane transporter)
- LOC100793743 (dol-P-Man:Man(5)GlcNAc(2)-PP-Dol alpha-1,3-mannosyltransferase)
- LOC100793756 (dolichol kinase EVAN)
- LOC100795005 (alpha-1,3-mannosyl-glycoprotein 2-beta-N-acetylglucosaminyltransferase)
- LOC100795161 (mannosyl-oligosaccharide glucosidase GCS1)
- LOC100795691 (mannosyl-oligosaccharide glucosidase GCS1)
- LOC100795908 (hydroxyproline O-galactosyltransferase GALT6)
- LOC100796192 (dolichyl-diphosphooligosaccharide--protein glycosyltransferase subunit 1A)
- LOC100796301 (nogo-B receptor-like)
- LOC100796507 (dolichol-phosphate mannose synthase subunit 3)
- LOC100798043 (O-fucosyltransferase 23)
- LOC100798116 (dolichyl-diphosphooligosaccharide--protein glycosyltransferase subunit 4A)
- LOC100798450 (hydroxyproline O-galactosyltransferase GALT6)
- LOC100798571 (hydroxyproline O-galactosyltransferase GALT2)
- LOC100798815 (probable UDP-N-acetylglucosamine--peptide N-acetylglucosaminyltransferase SEC)
- LOC100799242 (dolichol kinase EVAN)
- LOC100800068 (dehydrodolichyl diphosphate synthase complex subunit NUS1)
- LOC100800292 (hydroxyproline O-galactosyltransferase GALT6)
- LOC100800839 (alpha-1,3/1,6-mannosyltransferase ALG2)
- LOC100801463 (UDP-N-acetylglucosamine--dolichyl-phosphate N-acetylglucosaminephosphotransferase-like)
- LOC100801617 (GDP-Man:Man(3)GlcNAc(2)-PP-Dol alpha-1,2-mannosyltransferase)
- LOC100801810 (dehydrodolichyl diphosphate synthase 2)
- LOC100802117 (dolichol-phosphate mannosyltransferase subunit 1)
- LOC100802149 (probable dolichyl pyrophosphate Glc1Man9GlcNAc2 alpha-1,3-glucosyltransferase)
- LOC100802753 (hydroxyproline O-galactosyltransferase HPGT1)
- LOC100803219 (hydroxyproline O-galactosyltransferase GALT6)
- LOC100803270 (dolichyl-diphosphooligosaccharide--protein glycosyltransferase 48 kDa subunit)
- LOC100803660 (O-fucosyltransferase 23)
- LOC100805094 (dol-P-Man:Man(6)GlcNAc(2)-PP-Dol alpha-1,2-mannosyltransferase)
- LOC100805374 (hydroxyproline O-arabinosyltransferase PLENTY)
- LOC100805873 (dolichyl-diphosphooligosaccharide--protein glycosyltransferase subunit STT3A)
- LOC100805971 (dol-P-Man:Man(6)GlcNAc(2)-PP-Dol alpha-1,2-mannosyltransferase)
- LOC100806647 (alpha-mannosidase 2)
- LOC100806661 (probable UDP-N-acetylglucosamine--peptide N-acetylglucosaminyltransferase SEC)
- LOC100806815 (dolichyl-diphosphooligosaccharide--protein glycosyltransferase subunit 2)
- LOC100806848 (dolichyl-diphosphooligosaccharide--protein glycosyltransferase 48 kDa subunit)
- LOC100807083 (glucosidase 2 subunit beta)
- LOC100807629 (hydroxyproline O-galactosyltransferase GALT2)
- LOC100807753 (hydroxyproline O-galactosyltransferase HPGT1)
- LOC100807843 (probable UDP-N-acetylglucosamine--peptide N-acetylglucosaminyltransferase SPINDLY)
- LOC100808662 (GDP-Man:Man(3)GlcNAc(2)-PP-Dol alpha-1,2-mannosyltransferase)
- LOC100809168 (alpha-1,3/1,6-mannosyltransferase ALG2-like)
- LOC100809881 (probable dolichyl pyrophosphate Man9GlcNAc2 alpha-1,3-glucosyltransferase)
- LOC100810175 (uncharacterized LOC100810175)
- LOC100810186 (beta-1,2-xylosyltransferase)
- LOC100811128 (protein RFT1 homolog)
- LOC100811132 (glucosidase 2 subunit beta)
- LOC100811229 (UDP-N-acetylglucosamine transferase subunit ALG14 homolog)
- LOC100811858 (alpha-mannosidase 2)
- LOC100812050 (uncharacterized LOC100812050)
- LOC100812319 (beta-1,2-xylosyltransferase)
- LOC100813136 (hydroxyproline O-arabinosyltransferase 1)
- LOC100814480 (hydroxyproline O-galactosyltransferase GALT6)
- LOC100814638 (dolichyl-diphosphooligosaccharide--protein glycosyltransferase subunit 1B)
- LOC100814660 (polyprenol reductase 2)
- LOC100814818 (beta-hexosaminidase 1)
- LOC100814831 (dolichyl-diphosphooligosaccharide--protein glycosyltransferase subunit 2)
- LOC100814967 (dolichyl-diphosphooligosaccharide--protein glycosyltransferase subunit DAD1)
- LOC100815074 (dolichyl-diphosphooligosaccharide--protein glycosyltransferase subunit 4A)
- LOC100815256 (dehydrodolichyl diphosphate synthase 2)
- LOC100816008 (beta-1,2-xylosyltransferase)
- LOC100816018 (dolichyl-diphosphooligosaccharide--protein glycosyltransferase subunit STT3B)
- LOC100816327 (hydroxyproline O-galactosyltransferase HPGT2)
- LOC100816533 (beta-1,2-xylosyltransferase)
- LOC100816555 (UDP-glycosyltransferase 708D1-like)
- LOC100816571 (mannosyl-oligosaccharide 1,2-alpha-mannosidase MNS1)
- LOC100816777 (hydroxyproline O-galactosyltransferase GALT6)
- LOC100817168 (probable glucan 1,3-alpha-glucosidase)
- LOC100817179 (dolichyl-diphosphooligosaccharide--protein glycosyltransferase subunit 1B)
- LOC100817203 (dolichyl-diphosphooligosaccharide--protein glycosyltransferase subunit 1A)
- LOC100817452 (protein RFT1 homolog)
- LOC100818349 (hydroxyproline O-galactosyltransferase GALT6)
- LOC100818888 (dehydrodolichyl diphosphate synthase complex subunit NUS1)
- LOC100819189 (mannosyl-oligosaccharide 1,2-alpha-mannosidase MNS1)
- LOC100819421 (alpha-1,6-mannosyl-glycoprotein 2-beta-N-acetylglucosaminyltransferase)
- LOC100820233 (uncharacterized LOC100820233)
- LOC102660017 (dolichyl-diphosphooligosaccharide--protein glycosyltransferase subunit 4A)
- LOC102660718 (dolichyl-diphosphooligosaccharide--protein glycosyltransferase subunit 4A)
- MAN1 (mannosyl-oligosaccharide 1,2-alpha-mannosidase)
- SPY1 (probable UDP-N-acetylglucosamine--peptide N-acetylglucosaminyltransferase SPINDLY-like)
- UGT708D1 (UDP-glucose:2-hydroxyflavanone C-glucosyltransferase)

Protein modification > methylation (17):
glyma.02g240300, glyma.09g169200, glyma.10g176100, LOC100776619, LOC100777394, LOC100778387, LOC100778605, LOC100784645, LOC100785846, LOC100787452, LOC100790625, LOC100793324, LOC100794971, LOC100795134, LOC100797477, LOC100813630, LOC100818002

Protein modification > targeting peptide maturation (87):
glyma.03g112500, glyma.04g022600, glyma.05g165100, glyma.06g217100, glyma.10g152800, glyma.18g192200, LOC100305648, LOC100306121, LOC100306631, LOC100499695, LOC100499788, LOC100499792, LOC100499932, LOC100526911, LOC100526949, LOC100527429, LOC100527597, LOC100776679, LOC100777545, LOC100777553, LOC100778773, LOC100778800, LOC100779540, LOC100780666, LOC100780823,
LOC100782203, LOC100782345, LOC100783660, LOC100784579, LOC100784753, LOC100784956, LOC100785296, LOC100786631, LOC100787769, LOC100793240, LOC100794637, LOC100794691, LOC100794716, LOC100794972, LOC100794976, LOC100795197, LOC100796242, LOC100796300, LOC100797100, LOC100797179, LOC100797511, LOC100797547, LOC100798627, LOC100798754, LOC100799010,
LOC100799274, LOC100799643, LOC100800101, LOC100800696, LOC100801070, LOC100801319, LOC100801506, LOC100801697, LOC100802457, LOC100805997, LOC100806137, LOC100807064, LOC100807073, LOC100807599, LOC100807792, LOC100808073, LOC100808921, LOC100809518, LOC100809828, LOC100809949, LOC100809976, LOC100810990, LOC100810996, LOC100811552, LOC100812692,
LOC100813025, LOC100815578, LOC100815810, LOC100815915, LOC100816506, LOC100817525, LOC100818367, LOC100818627, LOC100819188, LOC100819461, LOC102665782, LOC106798930

Protein modification > cysteine disulfide formation (37):
- glyma.01g161400
- glyma.02g132900
- glyma.06g215100
- glyma.07g116900
- glyma.13g028900
- glyma.16g008100
- LOC100037470 (protein disufide isomerase-like protein)
- LOC100037471 (thioredoxin-like superfamily protein)
- LOC100170705 (protein disulfide isomerase-like protein)
- LOC100305460 (disulfide isomerase-like protein)
- LOC100305711 (putative disulfide-isomerase LQY1)
- LOC100305988 (hypothetical protein)
- LOC100499960 (uncharacterized LOC100499960)
- LOC100526845 (protein disulfide isomerase like protein)
- LOC100782995 (FAD-linked sulfhydryl oxidase ERV1)
- LOC100783071 (endoplasmic reticulum oxidoreductin-1)
- LOC100785630 (protein disulfide isomerase-like 1-4)
- LOC100788687 (protein disulfide-isomerase)
- LOC100788702 (protein disulfide-isomerase)
- LOC100789569 (protein disulfide-isomerase)
- LOC100790223 (protein disulfide isomerase-like 1-4)
- LOC100791778 (protein disulfide-isomerase 5-2)
- LOC100792834 (sulfhydryl oxidase 2)
- LOC100795034 (FAD-linked sulfhydryl oxidase ERV1)
- LOC100796355 (probable protein disulfide-isomerase A6)
- LOC100798225 (endoplasmic oxidoreductin-1-like)
- LOC100804924 (protein disulfide isomerase-like 1-4)
- LOC100811253 (protein disulfide isomerase-like 2-3)
- LOC100814374 (protein disulfide-isomerase 5-1-like)
- LOC100815666 (protein disulfide-isomerase LQY1, chloroplastic)
- LOC100817843 (uncharacterized LOC100817843)
- LOC100819362 (uncharacterized LOC100819362)
- LOC102663369 (sulfhydryl oxidase 2)
- PDIL-2 (protein disulfide isomerase-like protein)
- PDIM-1 (protein disulfide isomerse like protein)
- PDIQ-1A (protein disulfide family pdiq-1a)
- PDIS-2 (protein disulfide isomerase-like protein)

Protein modification > protein folding (95):
- CYP1 (peptidyl-prolyl cis-trans isomerase 1)
- CYP10 (peptidyl-prolyl cis-trans isomerase CYP10)
- CYP11 (peptidyl-prolyl cis-trans isomerase CYP11)
- CYP13 (peptidyl-prolyl cis-trans isomerase CYP13)
- CYP14 (peptidyl-prolyl cis-trans isomerase CYP14)
- CYP15 (peptidyl-prolyl cis-trans isomerase CYP15)
- CYP16 (peptidyl-prolyl cis-trans isomerase CYP16)
- CYP17 (peptidyl-prolyl cis-trans isomerase CYP17)
- CYP18 (peptidyl-prolyl cis-trans isomerase CYP18)
- CYP19 (peptidyl-prolyl cis-trans isomerase CYP19)
- CYP2 (peptidyl-prolyl cis-trans isomerase CYP2)
- CYP20 (peptidyl-prolyl cis-trans isomerase CYP20)
- CYP21 (peptidyl-prolyl cis-trans isomerase CYP21)
- CYP22 (peptidyl-prolyl cis-trans isomerase CYP22)
- CYP23 (peptidyl-prolyl cis-trans isomerase CYP23)
- CYP24 (peptidyl-prolyl cis-trans isomerase CYP24)
- CYP25 (peptidyl-prolyl cis-trans isomerase CYP25)
- CYP26 (peptidyl-prolyl cis-trans isomerase CYP26)
- CYP27 (peptidyl-prolyl cis-trans isomerase CYP27)
- CYP28 (peptidyl-prolyl cis-trans isomerase CYP28)
- CYP3 (peptidyl-prolyl cis-trans isomerase CYP3)
- CYP34 (peptidyl-prolyl cis-trans isomerase CYP34)
- CYP35 (peptidyl-prolyl cis-trans isomerase CYP35)
- CYP36 (peptidyl-prolyl cis-trans isomerase CYP36)
- CYP37 (peptidyl-prolyl cis-trans isomerase CYP37)
- CYP39 (peptidyl-prolyl cis-trans isomerase CYP39)
- CYP4 (peptidyl-prolyl cis-trans isomerase CYP4)
- CYP40 (peptidyl-prolyl cis-trans isomerase CYP40)
- CYP41 (peptidyl-prolyl cis-trans isomerase CYP41)
- CYP42 (peptidyl-prolyl cis-trans isomerase CYP42)
- CYP43 (peptidyl-prolyl cis-trans isomerase CYP43)
- CYP46 (peptidyl-prolyl cis-trans isomerase CYP46)
- CYP48 (peptidyl-prolyl cis-trans isomerase CYP48)
- CYP52 (peptidyl-prolyl cis-trans isomerase CYP52)
- CYP53 (peptidyl-prolyl cis-trans isomerase CYP53)
- CYP54 (peptidyl-prolyl cis-trans isomerase CYP54)
- CYP57 (peptidyl-prolyl cis-trans isomerase CYP57)
- CYP6 (peptidyl-prolyl cis-trans isomerase CYP6)
- CYP60 (peptidyl-prolyl cis-trans isomerase CYP60)
- CYP7 (peptidyl-prolyl cis-trans isomerase CYP7)
- CYP8 (peptidyl-prolyl cis-trans isomerase CYP8)
- CYP9 (peptidyl-prolyl cis-trans isomerase CYP9)
- glyma.02g021800
- glyma.03g225600
- glyma.04g108100
- glyma.05g181400
- glyma.06g004000
- glyma.12g159900
- glyma.13g151700
- glyma.19g126300
- LOC100305479 (FKBP-type peptidyl-prolyl cis-trans isomerase superfamily protein)
- LOC100305486 (FKBP-like peptidyl-prolyl cis-trans isomerase family protein)
- LOC100305505 (uncharacterized LOC100305505)
- LOC100305843 (uncharacterized LOC100305843)
- LOC100499854 (uncharacterized LOC100499854)
- LOC100499966 (peptidyl-prolyl cis-trans isomerase FKBP2 precursor)
- LOC100500018 (uncharacterized LOC100500018)
- LOC100500283 (uncharacterized LOC100500283)
- LOC100500451 (putative peptidyl-prolyl cis-trans isomerase)
- LOC100500547 (photosynthetic NDH subunit of lumenal location 4-like)
- LOC100500635 (FKBP-like peptidyl-prolyl cis-trans isomerase family protein)
- LOC100527183 (uncharacterized LOC100527183)
- LOC100527937 (FKBP-type peptidyl-prolyl cis-trans isomerase family protein)
- LOC100778390 (FKBP-type peptidyl-prolyl cis-trans isomerase 3, chloroplastic-like)
- LOC100779222 (peptidyl-prolyl cis-trans isomerase FKBP17-2, chloroplastic)
- LOC100779438 (rhodanese-like/PpiC domain-containing protein 12-like)
- LOC100781128 (peptidyl-prolyl cis-trans isomerase FKBP62)
- LOC100781416 (probable FKBP-type peptidyl-prolyl cis-trans isomerase 5, chloroplastic-like)
- LOC100784939 (peptidyl-prolyl cis-trans isomerase FKBP16-3, chloroplastic)
- LOC100785412 (peptidyl-prolyl cis-trans isomerase FKBP65)
- LOC100789099 (peptidyl-prolyl cis-trans isomerase FKBP53)
- LOC100789582 (trigger factor-like protein TIG, Chloroplastic)
- LOC100790587 (peptidyl-prolyl cis-trans isomerase FKBP42)
- LOC100792412 (peptidyl-prolyl cis-trans isomerase FKBP16-1, chloroplastic)
- LOC100792856 (peptidyl-prolyl cis-trans isomerase FKBP53)
- LOC100793684 (70 kDa peptidyl-prolyl isomerase)
- LOC100794411 (peptidyl-prolyl cis-trans isomerase FKBP62)
- LOC100797411 (probable FKBP-type peptidyl-prolyl cis-trans isomerase 7, chloroplastic-like)
- LOC100798135 (peptidyl-prolyl cis-trans isomerase FKBP43)
- LOC100798382 (peptidyl-prolyl cis-trans isomerase FKBP62)
- LOC100800792 (peptidyl-prolyl cis-trans isomerase NIMA-interacting 4-like)
- LOC100801197 (FKBP-like peptidyl-prolyl cis-trans isomerase family protein)
- LOC100803189 (peptidyl-prolyl cis-trans isomerase FKBP62)
- LOC100803404 (uncharacterized LOC100803404)
- LOC100805543 (trigger factor-like protein TIG, Chloroplastic)
- LOC100808927 (peptidyl-prolyl cis-trans isomerase FKBP17-1, chloroplastic)
- LOC100809205 (peptidyl-prolyl cis-trans isomerase FKBP20-2, chloroplastic)
- LOC100810243 (70 kDa peptidyl-prolyl isomerase)
- LOC100812597 (trigger factor-like protein TIG, Chloroplastic)
- LOC100812632 (peptidyl-prolyl cis-trans isomerase FKBP62)
- LOC100813374 (peptidyl-prolyl cis-trans isomerase FKBP42)
- LOC100815603 (peptidyl-prolyl cis-trans isomerase FKBP16-4, chloroplastic)
- LOC100815917 (peptidyl-prolyl cis-trans isomerase FKBP20)
- LOC100818743 (peptidyl-prolyl cis-trans isomerase FKBP16-3, chloroplastic)
- LOC100819747 (70 kDa peptidyl-prolyl isomerase)

Protein modification > acetylation (31):
- glyma.01g074300
- glyma.07g264900
- glyma.08g257200
- glyma.14g003300
- glyma.14g196500
- glyma.16g155400
- glyma.u017600
- LOC100305894 (uncharacterized LOC100305894)
- LOC100306394 (uncharacterized LOC100306394)
- LOC100499958 (huntingtin-interacting protein K)
- LOC100499961 (uncharacterized LOC100499961)
- LOC100500318 (acetyltransferase family protein)
- LOC100527218 (uncharacterized LOC100527218)
- LOC100527445 (uncharacterized LOC100527445)
- LOC100776968 (N-terminal acetyltransferase A complex auxiliary subunit NAA15)
- LOC100781652 (N-alpha-acetyltransferase 35, NatC auxiliary subunit)
- LOC100789285 (huntingtin-interacting protein K)
- LOC100792908 (uncharacterized LOC100792908)
- LOC100793968 (N-terminal acetyltransferase A complex auxiliary subunit NAA15)
- LOC100794189 (histone acetyltransferase MCC1)
- LOC100800201 (N-terminal acetyltransferase B complex auxiliary subunit NAA25)
- LOC100803930 (uncharacterized LOC100803930)
- LOC100806790 (N-alpha-acetyltransferase MAK3)
- LOC100808947 (N-terminal acetyltransferase B complex auxiliary subunit NAA25)
- LOC100810038 (N-terminal acetyltransferase A complex catalytic subunit NAA10)
- LOC100812509 (histone acetyltransferase MCC1)
- LOC100815769 (N-alpha-acetyltransferase 35, NatC auxiliary subunit)
- LOC100816118 (uncharacterized LOC100816118)
- LOC100818152 (acyl-protein thioesterase 1-like)
- LOC100818973 (N-terminal acetyltransferase A complex auxiliary subunit NAA15)
- LOC100820094 (N-terminal acetyltransferase A complex auxiliary subunit NAA15)

Protein modification > lipidation (115):
- ERA1A (farnesyltransferase)
